Organism: Saccharum spontaneum
Source: MapMan bin assignment (PLAZA 5.0)

Genes assigned to this bin (3):
- Sspon.01G0038680-1B
- Sspon.01G0038680-2D
- Sspon.01G0048200-1B

MapMan bin: Cytoskeleton organisation > microfilament network > actin polymerisation > SCAR/WAVE ARP2/3-activating complex > component SCAR
Identifier: 20.2.2.2.4
Parent bin: Cytoskeleton organisation > microfilament network > actin polymerisation > SCAR/WAVE ARP2/3-activating complex
